Organism: Solanum lycopersicum
Source: MapMan bin assignment (MapMan store resource 539)

Inositol synthase (3):
LOC101262647, LOC101267177, LOC101257419

Inositol glucuronosyltransferase (2):
LOC101249825, LOC101248962

N-acetylglucosamine transferase (2):
LOC101266420, LOC101257919

MapMan bin: Lipid metabolism > sphingolipid metabolism > complex sphingolipid biosynthesis > glycosylinositol phosphorylceramide (GIPC) biosynthesis
Identifier: 5.4.3.3
Parent bin: Lipid metabolism > sphingolipid metabolism > complex sphingolipid biosynthesis
Child terms with annotated genes: Lipid metabolism > sphingolipid metabolism > complex sphingolipid biosynthesis > glycosylinositol phosphorylceramide (GIPC) biosynthesis > inositol phosphorylceramide synthase (IPCS) (3); Lipid metabolism > sphingolipid metabolism > complex sphingolipid biosynthesis > glycosylinositol phosphorylceramide (GIPC) biosynthesis > inositol phosphorylceramide glucuronosyltransferase (IPUT1) (2); Lipid metabolism > sphingolipid metabolism > complex sphingolipid biosynthesis > glycosylinositol phosphorylceramide (GIPC) biosynthesis > GIPC N-acetylglucosamine transferase (GINT1) (2)
